Base excision repair - Vibrio qinghaiensis
KEGG pathway vqi03410
Organism: Vibrio qinghaiensis (Prokaryotes > Bacteria > other Gammaproteobacteria > Vibrio)
The steps and any description are KEGG's general ones. This genome's genes are matched to them by orthology.
Class: Genetic Information Processing > Replication and repair

[Genes]
CCZ37_04275: endonuclease III [K10773; EC 3.2.2.-, 4.2.99.18]
CCZ37_10315: uracil-DNA glycosylase [K03648; EC 3.2.2.27]
CCZ37_01790: A/G-specific adenine glycosylase [K03575; EC 3.2.2.31]
CCZ37_12590: DNA-formamidopyrimidine glycosylase [K10563; EC 3.2.2.23, 4.2.99.18]
CCZ37_05790: DNA-3-methyladenine glycosylase I [K01246; EC 3.2.2.20]
CCZ37_04855: exodeoxyribonuclease III [K01142; EC 3.1.11.2]
CCZ37_10320: deoxyribonuclease IV [K01151; EC 3.1.21.2]
CCZ37_12975: DNA polymerase I [K02335; EC 2.7.7.7]
recJ (CCZ37_02445): single-stranded-DNA-specific exonuclease RecJ [K07462; EC 3.1.-.-]
CCZ37_04105: DNA ligase (NAD(+)) LigA [K01972; EC 6.5.1.2]
